Tetrahydrofolate interconversion in Providencia heimbachae ATCC 35613

Class: One-carbon metabolism. Proteins placed by automatic annotation (unreviewed entries).

Member: glycine hydroxymethyltransferase (EC 2.1.2.1). Genes: glyA (M998_3513, A0A1B7JJJ0)
  (6R)-5,10-methylene-5,6,7,8-tetrahydrofolate + glycine + H2O = (6S)-5,6,7,8-tetrahydrofolate + L-serine [RHEA:15481]
Member: methylenetetrahydrofolate reductase (NADH) (EC 1.5.1.54); methylenetetrahydrofolate reductase [NAD(P)H] (EC 1.5.1.20). Genes: M998_1993 (A0A1B7JUQ3)
  (6S)-5-methyl-5,6,7,8-tetrahydrofolate + NAD(+) = (6R)-5,10-methylene-5,6,7,8-tetrahydrofolate + NADH + H(+) [RHEA:19821]
Member: methenyltetrahydrofolate cyclohydrolase (EC 3.5.4.9); methylenetetrahydrofolate dehydrogenase (NADP(+)) (EC 1.5.1.5). Genes: folD (M998_3198, A0A1B7JLS1)
  (6R)-5,10-methenyltetrahydrofolate + H2O = (6R)-10-formyltetrahydrofolate + H(+) [RHEA:23700]
  (6R)-5,10-methylene-5,6,7,8-tetrahydrofolate + NADP(+) = (6R)-5,10-methenyltetrahydrofolate + NADPH [RHEA:22812]
